Histidine biosynthesis in Pararhizobium T808

Genome GCF_029277445.1 (Alphaproteobacteria); 9 of 11 orthologous groups present.

- PrsA, Phosphoribosylpyrophosphate synthetase (COG0462; EC 2.7.6.1): PYR65_RS09005 (WP_060638931.1, 310 aa)
  D-ribose 5-phosphate + ATP = 5-phospho-alpha-D-ribose 1-diphosphate + AMP + H(+)
- HisG, ATP phosphoribosyltransferase (COG0040; EC 2.4.2.17): PYR65_RS18385 (WP_060635893.1, 232 aa)
  1-(5-phospho-beta-D-ribosyl)-ATP + diphosphate = 5-phospho-alpha-D-ribose 1-diphosphate + ATP
- HisI2, Phosphoribosyl-ATP pyrophosphohydrolase (COG0140; EC 3.6.1.31): PYR65_RS01445 (WP_276119612.1, 104 aa)
  1-(5-phospho-beta-D-ribosyl)-ATP + H2O = 1-(5-phospho-beta-D-ribosyl)-5'-AMP + diphosphate + H(+)
- HisI1, Phosphoribosyl-AMP cyclohydrolase (COG0139; EC 3.5.4.19): PYR65_RS14465 (WP_060638352.1, 150 aa)
  1-(5-phospho-beta-D-ribosyl)-5'-AMP + H2O = 1-(5-phospho-beta-D-ribosyl)-5-[(5-phospho-beta-D-ribosylamino)methylideneamino]imidazole-4-carboxamide
- HisA, Phosphoribosylformimino-5-aminoimidazole carboxamide ribonucleotide (ProFAR) isomerase (COG0106; EC 5.3.1.16): PYR65_RS01435 (WP_276119610.1, 247 aa)
  1-(5-phospho-beta-D-ribosyl)-5-[(5-phospho-beta-D-ribosylamino)methylideneamino]imidazole-4-carboxamide = 5-[(5-phospho-1-deoxy-D-ribulos-1-ylimino)methylamino]-1-(5-phospho-beta-D-ribosyl)imidazole-4-carboxamide
- HisF, Imidazole glycerol-phosphate, synthase subunit (COG0107; EC 4.3.2.10): PYR65_RS01440 (WP_276119611.1, 258 aa)
  5-[(5-phospho-1-deoxy-D-ribulos-1-ylimino)methylamino]-1-(5-phospho-beta-D-ribosyl)imidazole-4-carboxamide + L-glutamine = D-erythro-1-(imidazol-4-yl)glycerol 3-phosphate + 5-amino-1-(5-phospho-beta-D-ribosyl)imidazole-4-carboxamide + L-glutamate + H(+)
- HisH, Imidazole glycerol-phosphate synthase, glutamine amidotransferase subunit (COG0118; EC 4.3.2.10): PYR65_RS01430 (WP_276119609.1, 216 aa)
  5-[(5-phospho-1-deoxy-D-ribulos-1-ylimino)methylamino]-1-(5-phospho-beta-D-ribosyl)imidazole-4-carboxamide + L-glutamine = D-erythro-1-(imidazol-4-yl)glycerol 3-phosphate + 5-amino-1-(5-phospho-beta-D-ribosyl)imidazole-4-carboxamide + L-glutamate + H(+)
- HisB2, Imidazole glycerol-phosphate dehydratase (COG0131; EC 4.2.1.19): PYR65_RS01420 (WP_060640342.1, 202 aa)
  D-erythro-1-(imidazol-4-yl)glycerol 3-phosphate = 3-(imidazol-4-yl)-2-oxopropyl phosphate + H2O
- HisD, Histidinol dehydrogenase (COG0141; EC 1.1.1.23): PYR65_RS19550 (WP_276119166.1, 434 aa), PYR65_RS29535 (WP_276122439.1, 436 aa)
  L-histidinol + 2 NAD(+) + H2O = L-histidine + 2 NADH + 3 H(+)
Not found in this genome: HisB1/GmhB (COG0241), HIS2 (COG1387)
